One subsystem of EMBL GEMs Duganella zoogloeoides ATCC 25935, a genome-scale metabolic model of Duganella zoogloeoides ATCC 25935: 8 reactions and 6 genes.
The model file names no subsystems; reactions are grouped by the subsystem or pathway that their identifiers have in BiGG, VMH, KEGG or MetaCyc, so a group may be only a fragment of its pathway.

1. Acyl Carrier Protein Synthase, EC 3.6.1.-
   Coenzyme A + H2O => 2 H+ + Pantetheine 4'-phosphate + Adenosine 3',5'-bisphosphate  (cytosol)
   Genes: F460_RS0110735 [WP_019921711_1]

2. Hydroxymethylpyrimidine kinase (CTP)
   4-Amino-5-hydroxymethyl-2-methylpyrimidine + CTP => 4-Amino-2-methyl-5-phosphomethylpyrimidine + CDP + H+  (cytosol)
   Genes: F460_RS0124310 [WP_019924364_1]

3. Hydroxymethylpyrimidine kinase (UTP)
   4-Amino-5-hydroxymethyl-2-methylpyrimidine + UTP => 4-Amino-2-methyl-5-phosphomethylpyrimidine + H+ + UDP  (cytosol)
   Genes: F460_RS0124310 [WP_019924364_1]

4. Hydroxymethylpyrimidine kinase (GTP)
   4-Amino-5-hydroxymethyl-2-methylpyrimidine + GTP => 4-Amino-2-methyl-5-phosphomethylpyrimidine + GDP + H+  (cytosol)
   Genes: F460_RS0124310 [WP_019924364_1]

5. Phosphopantothenate-cysteine ligase, EC 6.3.2.5
   D-4'-Phosphopantothenate + CTP + L-Cysteine => N-((R)-4-Phosphopantothenoyl)-L-cysteine + CDP + H+ + Phosphate  (cytosol)
   Genes: coaBC [WP_026637471_1]

6. Oxygen Independent coproporphyrinogen-III oxidase
   2 S-Adenosyl-L-methionine + Coproporphyrinogen III + 2 Nicotinamide adenine dinucleotide phosphate - reduced + 2 Ferredoxin (oxidized form 4:2) => 2 CO2 + 2 5'-Deoxyadenosine + 2 H+ + 2 L-Methionine + 2 Nicotinamide adenine dinucleotide phosphate + Protoporphyrinogen IX + 2 Ferredoxin (reduced form 4:2)  (cytosol)
   Genes: F460_RS0105170 [WP_019920621_1]

7. 2C-methyl-D-erythritol 2,4 cyclodiphosphate dehydratase
   2-C-methyl-D-erythritol 2,4-cyclodiphosphate + H+ + Ferredoxin (reduced form 4:2) => 1-hydroxy-2-methyl-2-(E)-butenyl 4-diphosphate + H2O + Ferredoxin (oxidized form 4:2)  (cytosol)
   Genes: ispG [WP_026637030_1]

8. Protoporphyrinogen oxidase (anaerobic, FAD)
   3 Flavin adenine dinucleotide oxidized + Protoporphyrinogen IX => 3 Flavin adenine dinucleotide reduced + Protoporphyrin  (cytosol)
   Genes: F460_RS0113935 [WP_026637375_1]

Genes: F460_RS0110735, F460_RS0105170, F460_RS0124310, ispG, coaBC, F460_RS0113935

Subsystem: Vitamins and Cofactor Biosynthesis